# Cell cycle organisation > cytokinesis > preprophase microtubule organization > microtubule-based motor protein (Kinesin-14)

Organism: Micromonas commoda
Source: MapMan bin assignment (PLAZA 5.0)

Genes assigned to this bin (3):
- MCO13G319
- MCO03G581
- MCO14G466

Identifier: 13.4.1.6
Parent bin: Cell cycle organisation > cytokinesis > preprophase microtubule organization
